EMBL GEMs Nitrincola nitratireducens AK23: Exchange and demand reactions
Organism: Nitrincola nitratireducens AK23
121 reactions.

Boundary reactions, extracellular space, both ways: (S)-Propane-1,2-diol; D-Glucose; H2O; H+; Bicarbonate; 2-Phosphoglycolate; L-Leucine; L-Alanine; Chloride; 5-Methylthio-D-ribose; Acetoacetate; Acetaldehyde; Acetate; Phosphate; Ammonium; Adenine; L-Malate; D-Alanyl-D-alanine; L-Asparagine; D-Alanine; L-Glutamine; Glycine; L-Serine; Fe3+; L-Lysine; Ornithine; Arsenite; Arsenate; Potassium; L-Proline; Methanol; Butanol; Butyrate (n-C4:0); Benzoate; Calcium; Catechol; Citrate; Magnesium; Mn2+; Co2+; Zinc; Succinate; Formate; Oxalate; CO2; Cu2+; O2; L-Glutamate; Decanoate (n-C10:0); D-Lactate; D-Galacturonate; Ethanol; H2; Fe2+; Ferulate; D-Fructose; Sn-Glycero-3-phosphocholine; D Galactarate; D-Galactarate; Galactitol; D-Glucarate; D-Glucuronate; Glycine betaine; Glycolate; Glycerol; Guanine; Hydrogen sulfide; 3-hydroxycinnamic acid; L-Histidine; 4-Hydroxyphenylacetate; 3-(3-hydroxy-phenyl)propionate; Hypoxanthine; Hexanoate (n-C6:0); Taurine; Isobutyrate; L-Isoleucine; Indole; KDO(2)-lipid IV(A); KDO(2)-lipid (A); L-Lactate; D-Malate; Maltoheptaose; L-Methionine; L Methionine S oxide; Molybdate; Undecaprenyl diphosphate; Nitrite; Nitrate; Undecaprenyl diphosphate galactose-rhamnose-mannose-abequose-acetyl; Octanoate (n-C8:0); Phthiocerol dimycocerosate A (Mtb); Propionate (n-C3:0); Phenylpropanoate; Putrescine; P-methyltoluene; Pyruvate; Sulfate; L-Valine; Spermidine; Salmochelin-S4-Fe-III; Salmochelin-S4; Sulfite; Sulfur; Thymine; Trimethylamine; Trimethylamine N-oxide; Toluene; Trehalose; Thiosulfate; Undecaprenyl phosphate; Uracil; Vanillin; Xanthosine; D-Xylose.

Boundary reactions, cytosol, leaves the system: 2-Octaprenyl-6-hydroxyphenol; 4-Hydroxy-benzyl alcohol; 5'-deoxyribose; Bis-molybdopterin guanine dinucleotide; Heme O; (2R,4S)-2-methyl-2,3,3,4-tetrahydroxytetrahydrofuran; Siroheme.